One subsystem of EMBL GEMs Paenarthrobacter aurescens TC1, a genome-scale metabolic model of Paenarthrobacter aurescens TC1: 10 reactions and 15 genes.
The model file names no subsystems; reactions are grouped by the subsystem or pathway that their identifiers have in BiGG, VMH, KEGG or MetaCyc, so a group may be only a fragment of its pathway.

- Cys-Gly + H2O → L-Cysteine + Glycine in the cytosol. Alanyl aminopeptidase (cys-gly) (EC 3.4.13.18), encoded by WP_011774461.1 or WP_043805912.1 or WP_043806570.1.
- L-Cysteine → L-Alanine + Sulfur in the cytosol. Cysteine desulfurase, encoded by WP_043805912.1.
- ATP + GTP + H2O + Sulfate → Adenosine 5'-phosphosulfate + GDP + Phosphate + Diphosphate in the cytosol. Sulfate adenyltransferase (EC 2.7.7.4), encoded by WP_011775598.1 or (WP_011775726.1 and WP_011775727.1).
- Adenosine 5'-phosphosulfate + ATP → ADP + H+ + 3'-Phosphoadenylyl sulfate in the cytosol. Adenylyl-sulfate kinase (EC 2.7.1.25), encoded by WP_011775790.1 or (WP_011775726.1 and WP_011775727.1).
- 3'-Phosphoadenylyl sulfate + Reduced thioredoxin → 2 H+ + Adenosine 3',5'-bisphosphate + Sulfite + Oxidized thioredoxin in the cytosol. Phosphoadenylyl-sulfate reductase (thioredoxin) (EC 1.8.4.8), encoded by WP_011774574.1 or WP_011775728.1 or WP_014923339.1.
- H2O + Adenosine 3',5'-bisphosphate → AMP + Phosphate in the cytosol. 3',5'-bisphosphate nucleotidase (EC 3.1.3.7), no gene assigned.
- Acetyl-CoA + L-Serine ⇌ O-Acetyl-L-serine + CoA in the cytosol. Serine O-acetyltransferase (EC 2.3.1.30), encoded by WP_011774839.1 or WP_011775089.1.
- O-Acetyl-L-serine + Hydrogen sulfide → Acetate + L-Cysteine + H+ in the cytosol. Cysteine synthase (EC 2.5.1.65), encoded by WP_011775088.1 or WP_011777239.1.
- O-Acetyl-L-serine + Thiosulfate → Acetate + S-Sulfo-L-cysteine in the cytosol. O-acetyl-L-serine sulfhydrylase (EC 2.5.1.47), encoded by WP_011775271.1.
- 2 Reduced glutathione + S-Sulfo-L-cysteine → L-Cysteine + Oxidized glutathione + H+ + Sulfite in the cytosol. S-sulfo-L-cysteine sulfite lyase, no gene assigned.

Genes: WP_011775790.1, WP_011775726.1, WP_011775727.1, WP_011774461.1, WP_043805912.1, WP_043806570.1, WP_011775088.1, WP_011777239.1, WP_011774574.1, WP_011775728.1, WP_014923339.1, WP_011775598.1, WP_011774839.1, WP_011775089.1, WP_011775271.1

Subsystem: Cysteine Metabolism